Organism: Streptomyces afghaniensis 772. Proteins placed by automatic annotation (unreviewed entries).

Member: 3-hydroxyacyl-CoA dehydrogenase (EC 1.1.1.35). Genes: STAFG_5058 (S4MMK6), STAFG_2809 (S4MWB5)
  a (3S)-3-hydroxyacyl-CoA + NAD(+) = a 3-oxoacyl-CoA + NADH + H(+) [RHEA:22432]

Pathway: fatty acid beta-oxidation (lipid metabolism) in Streptomyces afghaniensis 772.
